Riboflavin biosynthesis in Georgenia soli

Class: Cofactor biosynthesis. Proteins placed by automatic annotation (unreviewed entries).

Sub-pathway: 2-hydroxy-3-oxobutyl phosphate from D-ribulose 5-phosphate
Step 1 of 1: 3,4-dihydroxy-2-butanone-4-phosphate synthase (EC 4.1.99.12); GTP cyclohydrolase II (EC 3.5.4.25). Genes: ribA (ATJ97_0484, A0A2A9EHC0)
  D-ribulose 5-phosphate = (2S)-2-hydroxy-3-oxobutyl phosphate + formate + H(+) [RHEA:18457]
  GTP + 4 H2O = 2,5-diamino-6-hydroxy-4-(5-phosphoribosylamino)-pyrimidine + formate + 2 phosphate + 3 H(+) [RHEA:23704]

Sub-pathway: 5-amino-6-(D-ribitylamino)uracil from GTP
Step 1 of 4: GTP cyclohydrolase II (EC 3.5.4.25). Genes: ribA (ATJ97_1788, A0A2A9EJN3)
  GTP + 4 H2O = 2,5-diamino-6-hydroxy-4-(5-phosphoribosylamino)-pyrimidine + formate + 2 phosphate + 3 H(+) [RHEA:23704]
Step 2 of 4: diaminohydroxyphosphoribosylaminopyrimidine deaminase (EC 3.5.4.26); 5-amino-6-(5-phosphoribosylamino)uracil reductase (EC 1.1.1.193). Genes: ATJ97_0482 (A0A2A9EGG0)
  2,5-diamino-6-hydroxy-4-(5-phosphoribosylamino)-pyrimidine + H2O + H(+) = 5-amino-6-(5-phospho-D-ribosylamino)uracil + NH4(+) [RHEA:21868]
  5-amino-6-(5-phospho-D-ribitylamino)uracil + NADP(+) = 5-amino-6-(5-phospho-D-ribosylamino)uracil + NADPH + H(+) [RHEA:17845]

Sub-pathway: riboflavin from 2-hydroxy-3-oxobutyl phosphate and 5-amino-6-(D-ribitylamino)uracil
Step 1 of 2: 6,7-dimethyl-8-ribityllumazine synthase (EC 2.5.1.78). Genes: ribH (ATJ97_0485, A0A2A9EG27)
  (2S)-2-hydroxy-3-oxobutyl phosphate + 5-amino-6-(D-ribitylamino)uracil = 6,7-dimethyl-8-(1-D-ribityl)lumazine + phosphate + 2 H2O + H(+) [RHEA:26152]
